Isomerases: intramolecular transferases (EC 5.4) in the metabolic network rhea_CAEEL of Caenorhabditis elegans

- phosphoglycerate mutase (2,3-diphosphoglycerate-independent): (2R)-2-phosphoglycerate <=> (2R)-3-phosphoglycerate [generic compartment 1]. Genes: ipgm-1. EC 5.4.2.12
- methylmalonyl-CoA mutase: succinyl-CoA <=> (R)-methylmalonyl-CoA [generic compartment 1]. Genes: mmcm-1. EC 5.4.99.2
- phosphomannomutase: alpha-D-mannose 1-phosphate <=> alpha-D-mannose 6-phosphate [generic compartment 1]. Genes: F52B11.2. EC 5.4.2.8
